MapMan bin: Cell division > cytokinesis > phragmoplast microtubule organization > protein kinase (RUK)
Species: Oryza sativa Japonica Group
Database: MapMan bin assignment (MapMan store resource 541)
Identifier: 13.4.3.3
Parent bin: Cell division > cytokinesis > phragmoplast microtubule organization

Genes assigned to this bin (1):
- LOC4326239 (serine/threonine-protein kinase RUNKEL)
